7,8-dihydroneopterin triphosphate biosynthesis in Paenimyroides ummariense

Class: Cofactor biosynthesis. Proteins placed by automatic annotation (unreviewed entries).

Sub-pathway: 7,8-dihydroneopterin triphosphate from GTP
Step 1 of 1: GTP cyclohydrolase I (EC 3.5.4.16). Genes: folE (SAMN05421741_1012, A0A1I4W0T9)
  GTP + H2O = 7,8-dihydroneopterin 3'-triphosphate + formate + H(+) [RHEA:17473]
